A KEGG organism pathway
Organism: Lysobacter auxotrophicus (Prokaryotes > Bacteria > other Gammaproteobacteria > Lysobacter)
The steps and any description are KEGG's general ones. This genome's genes are matched to them by orthology.

Reaction sequence 1
(1) Acetyl-[acyl-carrier protein] + Malonyl-[acyl-carrier protein] => Acetoacetyl-[acp]. Acetyl-[acyl-carrier protein] + Malonyl-[acyl-carrier protein] <=> Acetoacetyl-[acp] + CO2 + Acyl-carrier protein (R04355, EC 2.3.1.179, 2.3.1.41). Catalysed by 3-oxoacyl-[acyl-carrier-protein] synthase I: LA521A_02800; 3-oxoacyl-[acyl-carrier-protein] synthase II: fabF (LA521A_24400).
(2) Acetoacetyl-[acp] <=> (3R)-3-Hydroxybutanoyl-[acyl-carrier protein]. (3R)-3-Hydroxybutanoyl-[acyl-carrier protein] + NADP+ <=> Acetoacetyl-[acp] + NADPH + H+ (R04533, EC 1.1.1.100). Catalysed by 3-oxoacyl-[acyl-carrier protein] reductase: fabG (LA521A_02760), LA521A_04640, LA521A_22210, fabG (LA521A_24420).
(3) (3R)-3-Hydroxybutanoyl-[acyl-carrier protein] <=> But-2-enoyl-[acyl-carrier protein]. (3R)-3-Hydroxybutanoyl-[acyl-carrier protein] <=> But-2-enoyl-[acyl-carrier protein] + H2O (R04428, EC 4.2.1.59). Catalysed by 3-hydroxyacyl-[acyl-carrier-protein] dehydratase: fabZ (LA521A_11580).
(4) But-2-enoyl-[acyl-carrier protein] <=> Butyryl-[acp]. Butyryl-[acp] + NAD+ <=> But-2-enoyl-[acyl-carrier protein] + NADH + H+ (R04429, EC 1.3.1.9). Catalysed by enoyl-[acyl-carrier protein] reductase I: LA521A_24740. Alternatively: Butyryl-[acp] + NADP+ <=> But-2-enoyl-[acyl-carrier protein] + NADPH + H+ (R04430, EC 1.3.1.10). Catalysed by enoyl-[acyl-carrier protein] reductase I: LA521A_24740.
(5) Butyryl-[acp] + Malonyl-[acyl-carrier protein] => 3-Oxohexanoyl-[acp]. Butyryl-[acp] + Malonyl-[acyl-carrier protein] <=> 3-Oxohexanoyl-[acp] + CO2 + Acyl-carrier protein (R04952, EC 2.3.1.179, 2.3.1.41). Catalysed by 3-oxoacyl-[acyl-carrier-protein] synthase I: LA521A_02800; 3-oxoacyl-[acyl-carrier-protein] synthase II: fabF.
(6) 3-Oxohexanoyl-[acp] <=> (3R)-3-Hydroxyhexanoyl-[acyl-carrier protein]. (3R)-3-Hydroxyhexanoyl-[acyl-carrier protein] + NADP+ <=> 3-Oxohexanoyl-[acp] + NADPH + H+ (R04953, EC 1.1.1.100). Catalysed by 3-oxoacyl-[acyl-carrier protein] reductase: fabG, LA521A_04640, LA521A_22210.
(7) (3R)-3-Hydroxyhexanoyl-[acyl-carrier protein] <=> trans-Hex-2-enoyl-[acp]. (3R)-3-Hydroxyhexanoyl-[acyl-carrier protein] <=> trans-Hex-2-enoyl-[acp] + H2O (R04954, EC 4.2.1.59). Catalysed by 3-hydroxyacyl-[acyl-carrier-protein] dehydratase: fabZ.
(8) trans-Hex-2-enoyl-[acp] <=> Hexanoyl-[acp]. Hexanoyl-[acp] + NAD+ <=> trans-Hex-2-enoyl-[acp] + NADH + H+ (R04955, EC 1.3.1.9). Catalysed by enoyl-[acyl-carrier protein] reductase I: LA521A_24740. Alternatively: Hexanoyl-[acp] + NADP+ <=> trans-Hex-2-enoyl-[acp] + NADPH + H+ (R04956, EC 1.3.1.10). Catalysed by enoyl-[acyl-carrier protein] reductase I: LA521A_24740.
(9) Hexanoyl-[acp] + Malonyl-[acyl-carrier protein] => 3-Oxooctanoyl-[acp]. Hexanoyl-[acp] + Malonyl-[acyl-carrier protein] <=> 3-Oxooctanoyl-[acp] + CO2 + Acyl-carrier protein (R04957, EC 2.3.1.179, 2.3.1.41). Catalysed by 3-oxoacyl-[acyl-carrier-protein] synthase I: LA521A_02800; 3-oxoacyl-[acyl-carrier-protein] synthase II: fabF.
(10) 3-Oxooctanoyl-[acp] <=> (3R)-3-Hydroxyoctanoyl-[acyl-carrier protein]. (3R)-3-Hydroxyoctanoyl-[acyl-carrier protein] + NADP+ <=> 3-Oxooctanoyl-[acp] + NADPH + H+ (R04536, EC 1.1.1.100). Catalysed by 3-oxoacyl-[acyl-carrier protein] reductase: fabG, LA521A_04640, LA521A_22210.
(11) (3R)-3-Hydroxyoctanoyl-[acyl-carrier protein] <=> trans-Oct-2-enoyl-[acp]. (3R)-3-Hydroxyoctanoyl-[acyl-carrier protein] <=> trans-Oct-2-enoyl-[acp] + H2O (R04537, EC 4.2.1.59). Catalysed by 3-hydroxyacyl-[acyl-carrier-protein] dehydratase: fabZ.
(12) trans-Oct-2-enoyl-[acp] <=> Octanoyl-[acp]. Octanoyl-[acp] + NAD+ <=> trans-Oct-2-enoyl-[acp] + NADH + H+ (R04958, EC 1.3.1.9). Catalysed by enoyl-[acyl-carrier protein] reductase I: LA521A_24740. Alternatively: Octanoyl-[acp] + NADP+ <=> trans-Oct-2-enoyl-[acp] + NADPH + H+ (R04959, EC 1.3.1.10). Catalysed by enoyl-[acyl-carrier protein] reductase I: LA521A_24740.
(13) Octanoyl-[acp] + Malonyl-[acyl-carrier protein] => 3-Oxodecanoyl-[acp]. Octanoyl-[acp] + Malonyl-[acyl-carrier protein] <=> 3-Oxodecanoyl-[acp] + CO2 + Acyl-carrier protein (R04960, EC 2.3.1.179, 2.3.1.41). Catalysed by 3-oxoacyl-[acyl-carrier-protein] synthase I: LA521A_02800; 3-oxoacyl-[acyl-carrier-protein] synthase II: fabF.
(14) 3-Oxodecanoyl-[acp] <=> (3R)-3-Hydroxydecanoyl-[acyl-carrier protein]. (3R)-3-Hydroxydecanoyl-[acyl-carrier protein] + NADP+ <=> 3-Oxodecanoyl-[acp] + NADPH (R04534, EC 1.1.1.100). Catalysed by 3-oxoacyl-[acyl-carrier protein] reductase: fabG, LA521A_04640, LA521A_22210.
(15) (3R)-3-Hydroxydecanoyl-[acyl-carrier protein] <=> trans-Dec-2-enoyl-[acp]. (3R)-3-Hydroxydecanoyl-[acyl-carrier protein] <=> trans-Dec-2-enoyl-[acp] + H2O (R04535, EC 4.2.1.59). Catalysed by 3-hydroxyacyl-[acyl-carrier-protein] dehydratase: fabZ.
(16) trans-Dec-2-enoyl-[acp] <=> Decanoyl-[acp]. Decanoyl-[acp] + NAD+ <=> trans-Dec-2-enoyl-[acp] + NADH + H+ (R04961, EC 1.3.1.9). Catalysed by enoyl-[acyl-carrier protein] reductase I: LA521A_24740. Alternatively: Decanoyl-[acp] + NADP+ <=> trans-Dec-2-enoyl-[acp] + NADPH + H+ (R04962, EC 1.3.1.10). Catalysed by enoyl-[acyl-carrier protein] reductase I: LA521A_24740.
(17) Decanoyl-[acp] + Malonyl-[acyl-carrier protein] => 3-Oxododecanoyl-[acp]. Decanoyl-[acp] + Malonyl-[acyl-carrier protein] <=> 3-Oxododecanoyl-[acp] + CO2 + Acyl-carrier protein (R04963, EC 2.3.1.179, 2.3.1.41). Catalysed by 3-oxoacyl-[acyl-carrier-protein] synthase I: LA521A_02800; 3-oxoacyl-[acyl-carrier-protein] synthase II: fabF.
(18) 3-Oxododecanoyl-[acp] <=> (3R)-3-Hydroxydodecanoyl-[acyl-carrier protein]. (3R)-3-Hydroxydodecanoyl-[acyl-carrier protein] + NADP+ <=> 3-Oxododecanoyl-[acp] + NADPH + H+ (R04964, EC 1.1.1.100). Catalysed by 3-oxoacyl-[acyl-carrier protein] reductase: fabG, LA521A_04640, LA521A_22210.
(19) (3R)-3-Hydroxydodecanoyl-[acyl-carrier protein] <=> trans-Dodec-2-enoyl-[acp]. (3R)-3-Hydroxydodecanoyl-[acyl-carrier protein] <=> trans-Dodec-2-enoyl-[acp] + H2O (R04965, EC 4.2.1.59). Catalysed by 3-hydroxyacyl-[acyl-carrier-protein] dehydratase: fabZ.
(20) trans-Dodec-2-enoyl-[acp] <=> Dodecanoyl-[acyl-carrier protein]. Dodecanoyl-[acyl-carrier protein] + NAD+ <=> trans-Dodec-2-enoyl-[acp] + NADH + H+ (R04724, EC 1.3.1.9). Catalysed by enoyl-[acyl-carrier protein] reductase I: LA521A_24740. Alternatively: Dodecanoyl-[acyl-carrier protein] + NADP+ <=> trans-Dodec-2-enoyl-[acp] + NADPH + H+ (R04725, EC 1.3.1.10). Catalysed by enoyl-[acyl-carrier protein] reductase I: LA521A_24740.
(21) Dodecanoyl-[acyl-carrier protein] + Malonyl-[acyl-carrier protein] => 3-Oxotetradecanoyl-[acp]. Dodecanoyl-[acyl-carrier protein] + Malonyl-[acyl-carrier protein] <=> 3-Oxotetradecanoyl-[acp] + CO2 + Acyl-carrier protein (R04726, EC 2.3.1.179, 2.3.1.41). Catalysed by 3-oxoacyl-[acyl-carrier-protein] synthase I: LA521A_02800; 3-oxoacyl-[acyl-carrier-protein] synthase II: fabF.
(22) 3-Oxotetradecanoyl-[acp] <=> (3R)-3-Hydroxytetradecanoyl-[acyl-carrier protein]. (3R)-3-Hydroxytetradecanoyl-[acyl-carrier protein] + NADP+ <=> 3-Oxotetradecanoyl-[acp] + NADPH + H+ (R04566, EC 1.1.1.100). Catalysed by 3-oxoacyl-[acyl-carrier protein] reductase: fabG, LA521A_04640, LA521A_22210.
(23) (3R)-3-Hydroxytetradecanoyl-[acyl-carrier protein] <=> trans-Tetradec-2-enoyl-[acp]. (3R)-3-Hydroxytetradecanoyl-[acyl-carrier protein] <=> trans-Tetradec-2-enoyl-[acp] + H2O (R04568, EC 4.2.1.59). Catalysed by 3-hydroxyacyl-[acyl-carrier-protein] dehydratase: fabZ.
(24) trans-Tetradec-2-enoyl-[acp] <=> Tetradecanoyl-[acp]. Tetradecanoyl-[acp] + NAD+ <=> trans-Tetradec-2-enoyl-[acp] + NADH + H+ (R04966, EC 1.3.1.9). Catalysed by enoyl-[acyl-carrier protein] reductase I: LA521A_24740. Alternatively: Tetradecanoyl-[acp] + NADP+ <=> trans-Tetradec-2-enoyl-[acp] + NADPH + H+ (R04967, EC 1.3.1.10). Catalysed by enoyl-[acyl-carrier protein] reductase I: LA521A_24740.
(25) Tetradecanoyl-[acp] + Malonyl-[acyl-carrier protein] => 3-Oxohexadecanoyl-[acp]. Tetradecanoyl-[acp] + Malonyl-[acyl-carrier protein] <=> 3-Oxohexadecanoyl-[acp] + CO2 + Acyl-carrier protein (R04968, EC 2.3.1.179, 2.3.1.41). Catalysed by 3-oxoacyl-[acyl-carrier-protein] synthase I: LA521A_02800; 3-oxoacyl-[acyl-carrier-protein] synthase II: fabF.
(26) 3-Oxohexadecanoyl-[acp] <=> (3R)-3-Hydroxypalmitoyl-[acyl-carrier protein]. (3R)-3-Hydroxypalmitoyl-[acyl-carrier protein] + NADP+ <=> 3-Oxohexadecanoyl-[acp] + NADPH + H+ (R04543, EC 1.1.1.100). Catalysed by 3-oxoacyl-[acyl-carrier protein] reductase: fabG, LA521A_04640, LA521A_22210.
(27) (3R)-3-Hydroxypalmitoyl-[acyl-carrier protein] <=> trans-Hexadec-2-enoyl-[acp]. (3R)-3-Hydroxypalmitoyl-[acyl-carrier protein] <=> trans-Hexadec-2-enoyl-[acp] + H2O (R04544, EC 4.2.1.59). Catalysed by 3-hydroxyacyl-[acyl-carrier-protein] dehydratase: fabZ.
(28) trans-Hexadec-2-enoyl-[acp] <=> Hexadecanoyl-[acp]. Hexadecanoyl-[acp] + NAD+ <=> trans-Hexadec-2-enoyl-[acp] + NADH + H+ (R04969, EC 1.3.1.9). Catalysed by enoyl-[acyl-carrier protein] reductase I: LA521A_24740. Alternatively: Hexadecanoyl-[acp] + NADP+ <=> trans-Hexadec-2-enoyl-[acp] + NADPH + H+ (R04970, EC 1.3.1.10). Catalysed by enoyl-[acyl-carrier protein] reductase I: LA521A_24740.

Reaction sequence 2 (genes listed for only part of it)
(1) Acetyl-CoA <=> Malonyl-CoA. ATP + Acetyl-CoA + HCO3- <=> ADP + Orthophosphate + Malonyl-CoA (R00742, EC 6.4.1.2). Catalysed by acetyl-CoA carboxylase, biotin carboxylase subunit: accC (LA521A_32450); acetyl-CoA carboxylase carboxyl transferase subunit alpha: LA521A_11480; acetyl-CoA carboxylase carboxyl transferase subunit beta: accD (LA521A_13540); acetyl-CoA carboxylase biotin carboxyl carrier protein: accB (LA521A_32440).
(2) Malonyl-CoA => Malonyl-[acyl-carrier protein]. Malonyl-CoA + Acyl-carrier protein <=> CoA + Malonyl-[acyl-carrier protein] (R01626, EC 2.3.1.39). Catalysed by [acyl-carrier-protein] S-malonyltransferase: fabD (LA521A_24430).
(3) From the substrate of step 1: Acetyl-CoA => Acetyl-[acyl-carrier protein]. Reaction R01624. No gene is listed for this step.
(4) Acetyl-[acyl-carrier protein] + Malonyl-[acyl-carrier protein] => Acetoacetyl-[acp]. Reaction R04355 (LA521A_02800, fabF), as in step 1 of reaction sequence 1.
Alternative to steps 3-4: Acetyl-CoA + Malonyl-[acyl-carrier protein] => Acetoacetyl-[acp]. Acetyl-CoA + Malonyl-[acyl-carrier protein] <=> Acetoacetyl-[acp] + CoA + CO2 (R10707, EC 2.3.1.180). Catalysed by 3-oxoacyl-[acyl-carrier-protein] synthase III: LA521A_24440.

Further reactions
Hexadecanoic acid => Palmitoyl-CoA. ATP + Hexadecanoic acid + CoA <=> AMP + Palmitoyl-CoA + Diphosphate (R01280, EC 6.2.1.3). Catalysed by long-chain-fatty-acid---CoA ligase: LA521A_20440.
Acyl-[acyl-carrier protein] + Malonyl-[acyl-carrier protein] => 3-Oxoacyl-[acyl-carrier protein]. Acyl-[acyl-carrier protein] + Malonyl-[acyl-carrier protein] <=> 3-Oxoacyl-[acyl-carrier protein] + CO2 + Acyl-carrier protein (R02768, EC 2.3.1.179, 2.3.1.41). Catalysed by 3-oxoacyl-[acyl-carrier-protein] synthase I: LA521A_02800; 3-oxoacyl-[acyl-carrier-protein] synthase II: fabF.
3-Oxoacyl-[acyl-carrier protein] <=> (3R)-3-Hydroxyacyl-[acyl-carrier protein]. (3R)-3-Hydroxyacyl-[acyl-carrier protein] + NADP+ <=> 3-Oxoacyl-[acyl-carrier protein] + NADPH + H+ (R02767, EC 1.1.1.100). Catalysed by 3-oxoacyl-[acyl-carrier protein] reductase: fabG, LA521A_04640, LA521A_22210.
(3R)-3-Hydroxyacyl-[acyl-carrier protein] <=> trans-2,3-Dehydroacyl-[acyl-carrier protein]. (3R)-3-Hydroxyacyl-[acyl-carrier protein] <=> trans-2,3-Dehydroacyl-[acyl-carrier protein] + H2O (R10208, EC 4.2.1.59). Catalysed by 3-hydroxyacyl-[acyl-carrier-protein] dehydratase: fabZ.
trans-2,3-Dehydroacyl-[acyl-carrier protein] <=> Acyl-[acyl-carrier protein]. Acyl-[acyl-carrier protein] + NAD+ <=> trans-2,3-Dehydroacyl-[acyl-carrier protein] + NADH + H+ (R01403, EC 1.3.1.9). Catalysed by enoyl-[acyl-carrier protein] reductase I: LA521A_24740.
trans-2,3-Dehydroacyl-[acyl-carrier protein] <=> Acyl-[acyl-carrier protein]. Acyl-[acyl-carrier protein] + NADP+ <=> trans-2,3-Dehydroacyl-[acyl-carrier protein] + NADPH + H+ (R01404, EC 1.3.1.10). Catalysed by enoyl-[acyl-carrier protein] reductase I: LA521A_24740.
Hexadecanoyl-[acp] + Malonyl-[acyl-carrier protein] => 3-Oxostearoyl-[acp]. Hexadecanoyl-[acp] + Malonyl-[acyl-carrier protein] <=> 3-Oxostearoyl-[acp] + Acyl-carrier protein + CO2 (R07762, EC 2.3.1.179, 2.3.1.41). Catalysed by 3-oxoacyl-[acyl-carrier-protein] synthase I: LA521A_02800; 3-oxoacyl-[acyl-carrier-protein] synthase II: fabF.
3-Oxostearoyl-[acp] <=> (3R)-3-Hydroxyoctadecanoyl-[acyl-carrier protein]. 3-Oxostearoyl-[acp] + NADPH + H+ <=> (3R)-3-Hydroxyoctadecanoyl-[acyl-carrier protein] + NADP+ (R07763, EC 1.1.1.100). Catalysed by 3-oxoacyl-[acyl-carrier protein] reductase: fabG, LA521A_04640, LA521A_22210.
(3R)-3-Hydroxyoctadecanoyl-[acyl-carrier protein] <=> (2E)-Octadecenoyl-[acp]. (3R)-3-Hydroxyoctadecanoyl-[acyl-carrier protein] <=> (2E)-Octadecenoyl-[acp] + H2O (R07764, EC 2.3.1.-, 4.2.1.-). Catalysed by 3-hydroxyacyl-[acyl-carrier-protein] dehydratase: fabZ.
(2E)-Octadecenoyl-[acp] <=> Octadecanoyl-[acyl-carrier protein]. (2E)-Octadecenoyl-[acp] + NADH + H+ <=> Octadecanoyl-[acyl-carrier protein] + NAD+ (R07765, EC 1.3.1.9). Catalysed by enoyl-[acyl-carrier protein] reductase I: LA521A_24740.
Long-chain fatty acid => Long-chain acyl-CoA. ATP + Long-chain fatty acid + CoA <=> AMP + Diphosphate + Long-chain acyl-CoA (R00390, EC 6.2.1.3). Catalysed by long-chain-fatty-acid---CoA ligase: LA521A_20440.

Other genes on the map
LA521A_02690: phosphopantetheine-binding protein [K02078]
acpP (LA521A_24410): acyl carrier protein [K02078]

This pathway is Fatty acid biosynthesis - Lysobacter auxotrophicus.
KEGG pathway laux00061
Class: Metabolism > Lipid metabolism

Modules complete in this genome
beta-Oxidation, acyl-CoA synthesis (M00086)
Fatty acid biosynthesis, initiation (M00082)
Fatty acid biosynthesis, elongation (M00083)
